Protein lipoylation via exogenous pathway in Verticillium dahliae VdLs.17

Class: Protein modification. Proteins placed by automatic annotation (unreviewed entries).

Other members. Genes: VDAG_07696 (G2XBR0)
